A KEGG organism pathway
Organism: Acinetobacter piscicola (Prokaryotes > Bacteria > other Gammaproteobacteria > Acinetobacter)
The steps and any description are KEGG's general ones. This genome's genes are matched to them by orthology.
Only part of this genome's gene assignments is listed here.

[Reaction sequence 1 (genes listed for only part of it)]
1) Catechol => cis,cis-Muconate. Catechol + Oxygen <=> cis,cis-Muconate (R00817, EC 1.13.11.1). Catalysed by catechol 1,2-dioxygenase: catA (ACDW34_10255), catA (ACDW34_10635).
2) cis,cis-Muconate <=> (S)-5-Oxo-2,5-dihydrofuran-2-acetate. Reaction R06989.
3) (S)-5-Oxo-2,5-dihydrofuran-2-acetate <=> 2-Oxo-2,3-dihydrofuran-5-acetate (R06990, EC 5.3.3.4). Catalysed by muconolactone D-isomerase: catC (ACDW34_10630).
4) 2-Oxo-2,3-dihydrofuran-5-acetate => 3-Oxoadipate. 2-Oxo-2,3-dihydrofuran-5-acetate + H2O <=> 3-Oxoadipate (R02991, EC 3.1.1.24). Catalysed by 3-oxoadipate enol-lactonase: pcaD (ACDW34_10655).

[Further reactions]
* Cyclohexane-1-carboxylate => trans-4-Hydroxycyclohexanecarboxylate. Cyclohexane-1-carboxylate + 2 Reduced ferredoxin + Oxygen + 2 H+ <=> trans-4-Hydroxycyclohexanecarboxylate + 2 Oxidized ferredoxin + H2O (R13327, EC 1.14.15.40). Catalysed by ferredoxin, 2Fe-2S: fdx (ACDW34_11125).
* 2-Hydroxy-2,4-pentadienoate => 4-Hydroxy-2-oxopentanoate. 2-Hydroxy-2,4-pentadienoate + H2O <=> 4-Hydroxy-2-oxopentanoate (R02601, EC 4.2.1.80). Catalysed by 2-keto-4-pentenoate hydratase: mhpD (ACDW34_15765).
* 4-Hydroxy-2-oxopentanoate => Acetaldehyde + Pyruvate. Acetaldehyde + Pyruvate <=> 4-Hydroxy-2-oxopentanoate (R00750, EC 4.1.3.39). Catalysed by 4-hydroxy-2-oxovalerate/4-hydroxy-2-oxohexanoate aldolase: dmpG (ACDW34_15755).
* Acetaldehyde <=> Acetyl-CoA. Acetaldehyde + CoA + NAD+ <=> Acetyl-CoA + NADH + H+ (R00228, EC 1.2.1.10). Catalysed by acetaldehyde/propanal dehydrogenase: ACDW34_15760.
* 3-Oxoadipyl-CoA => Succinyl-CoA + Acetyl-CoA. Succinyl-CoA + Acetyl-CoA <=> CoA + 3-Oxoadipyl-CoA (R00829, EC 2.3.1.16, 2.3.1.174). Catalysed by acetyl-CoA acyltransferase: fadA (ACDW34_01555); 3-oxoadipyl-CoA thiolase: pcaF (ACDW34_09740), pcaF (ACDW34_10650).
* 3-Hydroxypimeloyl-CoA => 3-Oxopimeloyl-CoA. 3-Hydroxypimeloyl-CoA + NAD+ <=> 3-Oxopimeloyl-CoA + NADH + H+ (R05305, EC 1.1.1.35). Catalysed by 3-hydroxyacyl-CoA dehydrogenase / enoyl-CoA hydratase / 3-hydroxybutyryl-CoA epimerase / enoyl-CoA isomerase: fadB (ACDW34_01560).
* 3-Oxopimeloyl-CoA => Glutaryl-CoA. 3-Oxopimeloyl-CoA + CoA <=> Glutaryl-CoA + Acetyl-CoA (R05586, EC 2.3.1.16). Catalysed by acetyl-CoA acyltransferase: fadA.
* Crotonoyl-CoA => (S)-3-Hydroxybutanoyl-CoA. (S)-3-Hydroxybutanoyl-CoA <=> Crotonoyl-CoA + H2O (R03026, EC 4.2.1.17). Catalysed by 3-hydroxyacyl-CoA dehydrogenase / enoyl-CoA hydratase / 3-hydroxybutyryl-CoA epimerase / enoyl-CoA isomerase: fadB.
* Acetoacetyl-CoA => Acetyl-CoA. 2 Acetyl-CoA <=> CoA + Acetoacetyl-CoA (R00238, EC 2.3.1.16). Catalysed by acetyl-CoA acyltransferase: fadA.
* Benzoate => (1R,6S)-1,6-Dihydroxycyclohexa-2,4-diene-1-carboxylate. Benzoate + NADH + H+ + Oxygen <=> (1R,6S)-1,6-Dihydroxycyclohexa-2,4-diene-1-carboxylate + NAD+ (R05621, EC 1.14.12.10). Catalysed by benzoate/toluate 1,2-dioxygenase subunit alpha: benA (ACDW34_10260); benzoate/toluate 1,2-dioxygenase subunit beta: benB (ACDW34_10265); benzoate/toluate 1,2-dioxygenase reductase component: benC (ACDW34_10270).
* (1R,6S)-1,6-Dihydroxycyclohexa-2,4-diene-1-carboxylate => Catechol. (1R,6S)-1,6-Dihydroxycyclohexa-2,4-diene-1-carboxylate + NAD+ <=> Catechol + NADH + CO2 + H+ (R00813, EC 1.3.1.25). Catalysed by dihydroxycyclohexadiene carboxylate dehydrogenase: benD (ACDW34_10275).
* Benzoate => (1R,6S)-1,6-Dihydroxycyclohexa-2,4-diene-1-carboxylate. Benzoate + NADPH + H+ + Oxygen <=> (1R,6S)-1,6-Dihydroxycyclohexa-2,4-diene-1-carboxylate + NADP+ (R05622, EC 1.14.12.10). Catalysed by benzoate/toluate 1,2-dioxygenase subunit alpha: benA; benzoate/toluate 1,2-dioxygenase subunit beta: benB; benzoate/toluate 1,2-dioxygenase reductase component: benC.

This pathway is Benzoate degradation - Acinetobacter piscicola.
KEGG pathway apis00362
Class: Metabolism > Xenobiotics biodegradation and metabolism

[Modules complete in this genome]
* Benzoate degradation, benzoate => catechol / methylbenzoate => methylcatechol (M00551)
